EMBL GEMs Rubellimicrobium mesophilum DSM 19309: Central Metabolism
Organism: Rubellimicrobium mesophilum DSM 19309
4 reactions and 8 genes.
The model file names no subsystems; reactions are grouped by the subsystem or pathway that their identifiers have in BiGG, VMH, KEGG or MetaCyc, so a group may be only a fragment of its pathway.

- FAD + Glycerol 3-phosphate → Dihydroxyacetone phosphate + FADH2 in the cytosol. Glycerol-3-phosphate dehydrogenase (FAD) (EC 1.1.99.5), encoded by WP_037278162.1 or WP_082483853.1.
- Myo-Inositol + NAD+ → H+ + NADH + 2-Inosose in the cytosol. Inositol 2-dehydrogenase (EC 1.1.1.18), encoded by WP_037278739.1 or WP_037280040.1 or WP_037282813.1.
- Acetoacetate + Succinyl-CoA → Acetoacetyl-CoA + Succinate in the cytosol. 3-oxoacid CoA-transferase (Succinyl-CoA: acetoacetate) (EC 2.8.3.5), encoded by WP_037281220.1 or WP_037281221.1 or (WP_037281220.1 and WP_037281221.1).
- ATP + Phosphate + Pyruvate → AMP + H+ + Phosphoenolpyruvate + Diphosphate in the cytosol. Pyruvate,phosphate dikinase. (EC 2.7.9.1), encoded by WP_082484086.1.